Pathway: Oxidative phosphorylation - Streptococcus didelphis
KEGG pathway sdid00190
Organism: Streptococcus didelphis (Prokaryotes > Bacteria > Bacilli > Streptococcus)
The steps and any description are KEGG's general ones. This genome's genes are matched to them by orthology.
Only part of this genome's gene assignments is listed here.
Class: Metabolism > Energy metabolism

Genes:
- cydB (N1495_09175): cytochrome bd ubiquinol oxidase subunit II [K00426; EC 7.1.1.7]
- atpB (N1495_06190): F-type H+-transporting ATPase subunit a [K02108]
- atpF (N1495_06185): F-type H+-transporting ATPase subunit b [K02109]
- atpD (N1495_06165): F-type H+/Na+-transporting ATPase subunit beta [K02112; EC 7.1.2.2, 7.2.2.1]
- N1495_06250: V-type ATP synthase subunit K [K02124]
